Lipoprotein biosynthesis (diacylglyceryl transfer) in Candidatus Chloroploca asiatica

Class: Protein modification. Proteins placed by automatic annotation (unreviewed entries).

Member: phosphatidylglycerol--prolipoprotein diacylglyceryl transferase (EC 2.5.1.145). Genes: lgt (A9Q02_13100, A0A2H3KM49)
  L-cysteinyl-[prolipoprotein] + a 1,2-diacyl-sn-glycero-3-phospho-(1'-sn-glycerol) = an S-1,2-diacyl-sn-glyceryl-L-cysteinyl-[prolipoprotein] + sn-glycerol 1-phosphate + H(+) [RHEA:56712]
